# Predicted complex DHODH-SDHC-SDHD-TMEM95
Organism: Homo sapiens
Complex Portal accession: CPX-22842

Components:
- SDHD (Succinate dehydrogenase [ubiquinone] cytochrome b small subunit, mitochondrial, UniProt O14521)
- DHODH (Dihydroorotate dehydrogenase (quinone), mitochondrial, UniProt Q02127)
- TMEM95 (Sperm-egg fusion protein TMEM95, UniProt Q3KNT9)
- SDHC (Succinate dehydrogenase cytochrome b560 subunit, mitochondrial, UniProt Q99643)

hu.MAP: huMAP3_03912.1
Evidence: machine learning method evidence used in automatic assertion (ECO:0008004)